Vesicle trafficking > post-Golgi trafficking > clathrin coated vesicle (CCV) machinery > TPLATE cargo co-adaptor complex > component TWD40
Malus domestica, MapMan bin assignment (PLAZA 5.0)

Identifier: 22.3.1.7.4
Parent bin: Vesicle trafficking > post-Golgi trafficking > clathrin coated vesicle (CCV) machinery > TPLATE cargo co-adaptor complex

Genes assigned to this bin (4):
MD10G1148800 MD02G1168900 MD15G1280900 MD05G1154700
